Alternate Carbon Metabolism in Ileibacterium massiliense Marseille P3115
Subsystem of EMBL GEMs Ileibacterium massiliense Marseille P3115, a genome-scale metabolic model of Ileibacterium massiliense Marseille P3115. It holds 39 reactions and 20 genes.
The model file names no subsystems; reactions are grouped by the subsystem or pathway that their identifiers have in BiGG, VMH, KEGG or MetaCyc, so a group may be only a fragment of its pathway.

1. S-Propane-1,2-diol facilitated transport
   (S)-Propane-1,2-diol [extracellular space] <=> (S)-Propane-1,2-diol [cytosol]

2. Lacaldehyde reductase (S-propane-1,2-diol forming), EC 1.1.1.77
   H+ + L-Lactaldehyde + NADH <=> (S)-Propane-1,2-diol + NAD+  (cytosol)
   Genes: WP_071133117.1

3. Arabinose-5-phosphate isomerase, EC 5.3.1.13
   D-Ribulose 5-phosphate <=> D-Arabinose 5-phosphate  (cytosol)

4. N-acetyl-D-mannosamine kinase, EC 2.7.1.60
   N-Acetyl-D-mannosamine + ATP => N-Acetyl-D-mannosamine 6-phosphate + ADP + H+  (cytosol)

5. N-acetylmannosamine 6-phosphate epimerase, EC 5.1.3.9
   N-Acetyl-D-mannosamine 6-phosphate <=> N-Acetyl-D-glucosamine 6-phosphate  (cytosol)

6. N-acetylglucosamine-6-phosphate deacetylase, EC 3.5.1.25
   N-Acetyl-D-glucosamine 6-phosphate + H2O => Acetate + D-Glucosamine 6-phosphate  (cytosol)

7. Glucosamine-6-phosphate deaminase, EC 3.5.99.6
   D-Glucosamine 6-phosphate + H2O => D-Fructose 6-phosphate + Ammonium  (cytosol)
   Genes: WP_071133047.1

8. L-fucose isomerase, EC 5.3.1.3
   D Arabinose <=> D-Ribulose  (cytosol)
   Genes: WP_071132980.1

9. Arginine deiminase, EC 3.5.3.6
   L-Arginine + H2O => L-Citrulline + Ammonium  (cytosol)

10. Fatty acid oxidation (Butanoyl-CoA )
   Butanoyl-CoA + FAD + H2O + NAD+ => Acetoacetyl-CoA + FADH2 + H+ + NADH  (cytosol)

11. Formyl-CoA Transferase, EC 2.8.3.16
   Formyl-CoA + Oxalate <=> Formate + Oxalyl-CoA  (cytosol)
   Genes: WP_071132646.1

12. Galactokinase, EC 2.7.1.6
   ATP + D-Galactose <=> ADP + Alpha-D-Galactose 1-phosphate + H+  (cytosol)

13. UDPglucose--hexose-1-phosphate uridylyltransferase, EC 2.7.7.12
   Alpha-D-Galactose 1-phosphate + UDPglucose <=> D-Glucose 1-phosphate + UDPgalactose  (cytosol)

14. Phosphoglucomutase, EC 5.4.2.5
   D-Glucose 1-phosphate <=> D-Glucose 6-phosphate  (cytosol)
   Genes: WP_071131969.1 or WP_083377414.1

15. Alpha,alpha-trehalose-phosphate synthase (UDP-forming), EC 2.4.1.15
   D-Glucose 6-phosphate + UDPglucose => H+ + Alpha,alpha'-Trehalose 6-phosphate + UDP  (cytosol)

16. UDPglucose 4-epimerase, EC 5.1.3.2
   UDPglucose <=> UDPgalactose  (cytosol)
   Genes: WP_071132243.1

17. Galactitol-1-phosphate dehydrogenase, EC 1.1.1.251, 1.1.1.
   Galactitol 1-phosphate + NAD+ <=> H+ + NADH + D-Tagatose 6-phosphate  (cytosol)

18. Phosphofructokinase, EC 2.7.1.56
   ATP + D-Tagatose 6-phosphate => ADP + H+ + D-Tagatose 1,6-biphosphate  (cytosol)
   Genes: WP_071133144.1

19. Tagatose-bisphosphate aldolase, EC 4.1.2.40
   D-Tagatose 1,6-biphosphate <=> Dihydroxyacetone phosphate + Glyceraldehyde 3-phosphate  (cytosol)

20. Glycerol-3-phosphate dehydrogenase (NADP), EC 1.1.1.94
   Glycerol 3-phosphate + NADP+ <=> Dihydroxyacetone phosphate + H+ + NADPH  (cytosol)
   Genes: WP_071132427.1

21. Glycerol kinase, EC 2.7.1.30
   ATP + Glycerol => ADP + Glycerol 3-phosphate + H+  (cytosol)
   Genes: WP_071132785.1

22. 3-hydroxyadipyl-CoA dehydrogenase (NAD+), EC 1.1.1.35
   (3S)-3-Hydroxyadipyl-CoA + NAD+ <=> H+ + NADH + 3-Oxoadipyl-CoA  (cytosol)

23. Hexokinase (D-fructose:ATP), EC 2.7.1.4
   ATP + D-Fructose => ADP + D-Fructose 6-phosphate + H+  (cytosol)

24. Hydroxypyruvate isomerase, EC 5.3.1.22
   Hydroxypyruvate <=> 2-Hydroxy-3-oxopropanoate  (cytosol)

25. Tartronate semialdehyde reductase, EC 1.1.1.60
   2-Hydroxy-3-oxopropanoate + H+ + NADH <=> (R)-Glycerate + NAD+  (cytosol)

26. Hydroxypyruvate reductase (NADH), EC 1.1.1.81
   H+ + Hydroxypyruvate + NADH => (R)-Glycerate + NAD+  (cytosol)
   Genes: WP_071132650.1

27. Ketoinositol reductase
   Myo-Inositol + NADP+ <=> H+ + NADPH + 2-Inosose  (cytosol)

28. Phosphomannomutase, EC 5.4.2.8
   D-Mannose 1-phosphate <=> D-Mannose 6-phosphate  (cytosol)
   Genes: WP_071132816.1

29. Mannose 6-phosphate phosphatase
   H2O + D-Mannose 6-phosphate => D-Mannose + Phosphate  (cytosol)
   Genes: WP_071133107.1

30. Hexokinase (D-mannose:ATP), EC 2.7.1.7
   ATP + D-Mannose => ADP + H+ + D-Mannose 6-phosphate  (cytosol)

31. Pyruvate synthase
   2-Oxobutanoate + CoA + Ferredoxin (oxidized form 4:2) <=> CO2 + H+ + Propanoyl-CoA + Ferredoxin (reduced form 4:2)  (cytosol)
   Genes: WP_071132435.1 and WP_071132809.1 and WP_071132810.1 and WP_071132811.1

32. 4-methyl-2-oxopentaoate dehydrogenase (ferredoxin)
   4-Methyl-2-oxopentanoate + CoA + Ferredoxin (oxidized form 4:2) <=> CO2 + H+ + Isovaleryl-CoA + Ferredoxin (reduced form 4:2)  (cytosol)
   Genes: WP_071132435.1 and WP_071132809.1 and WP_071132810.1 and WP_071132811.1

33. 3-methyl-2-oxobutanoate dehydrogenase (ferredoxin)
   3-Methyl-2-oxobutanoate + CoA + Ferredoxin (oxidized form 4:2) <=> CO2 + H+ + Isobutyryl-CoA + Ferredoxin (reduced form 4:2)  (cytosol)
   Genes: WP_071132435.1 and WP_071132809.1 and WP_071132810.1 and WP_071132811.1

34. 3-methyl-2-oxopentanoate dehydrogenase (ferredoxin)
   (S)-3-Methyl-2-oxopentanoate + CoA + Ferredoxin (oxidized form 4:2) <=> CO2 + H+ + 2-Methylbutanoyl-CoA + Ferredoxin (reduced form 4:2)  (cytosol)
   Genes: WP_071132435.1 and WP_071132809.1 and WP_071132810.1 and WP_071132811.1

35. 3-oxoacid CoA-transferase (Succinyl-CoA: 3-methylbutanoate)
   Succinyl-CoA + 3-Methylbutanoic acid <=> Succinate + Isovaleryl-CoA  (cytosol)
   Genes: WP_071132357.1 or WP_071132372.1

36. Propanoyl-CoA: succinate CoA-transferase, EC 2.8.3.1
   Propanoyl-CoA + Succinate => Propionate (n-C3:0) + Succinyl-CoA  (cytosol)
   Genes: WP_071132372.1

37. Acetate-CoA ligase (ADP-forming), EC 6.2.1.13
   ATP + CoA + Propionate (n-C3:0) => ADP + Phosphate + Propanoyl-CoA  (cytosol)

38. Phosphopentomutase 2 (deoxyribose), EC 5.4.2.7
   2-Deoxy-D-ribose 1-phosphate <=> 2-Deoxy-D-ribose 5-phosphate  (cytosol)

39. Deoxyribose-phosphate aldolase, EC 4.1.2.4
   2-Deoxy-D-ribose 5-phosphate => Acetaldehyde + Glyceraldehyde 3-phosphate  (cytosol)
   Genes: WP_071132789.1